Organism: Paludisphaera borealis. Proteins placed by automatic annotation (unreviewed entries).

Sub-pathway: L-homocysteine from S-adenosyl-L-homocysteine
Step 1 of 1: adenosylhomocysteinase (EC 3.13.2.1). Genes: ahcY_1 (BSF38_02530, A0A1U7CQ21), ahcY_2 (BSF38_02531, A0A1U7CQ42)
  S-adenosyl-L-homocysteine + H2O = L-homocysteine + adenosine [RHEA:21708]

Pathway: L-homocysteine biosynthesis (amino-acid biosynthesis) in Paludisphaera borealis.
